Organism: Mus musculus (translated from human by orthology)

Regulation collected from pathway and interaction resources:
1. Ar (Androgen receptor) regulates transcription of [this gene product] [HTRIdb; PMID 20610535]
2. Binding partners, no direction known: 5730409E04Rik [HuRI, IntAct; PMID 25416956, 32296183]; A3KG93 [HuRI, IntAct; PMID 23455924, 32296183]; Agr2 [HuRI, IntAct; PMID 25416956, 32296183]; Airim [HuRI, IntAct; PMID 25416956, 32296183]; Armc7 [HuRI, IntAct; PMID 25416956, 32296183]; Atn1 [HPRD, SPIKE; PMID 16713569]; Bcas2 [HINT, HuRI, IntAct; PMID 33961781, 34133714, 32296183]; Bex1 [HuRI, IntAct; PMID 25416956, 32296183]; Bex2 [HuRI, IntAct; PMID 25416956, 32296183]; Btc [HuRI, InnateDB, IntAct; PMID 25416956, 32296183]; Catip [HuRI, IntAct; PMID 25416956, 32296183]; Ccdc120 [HuRI, IntAct; PMID 25416956, 29892012]; Cchcr1 [HuRI, IntAct; PMID 25416956, 32296183]; Ccnc [HuRI, IntAct; PMID 25416956, 32296183]; Cd33 [HuRI, IntAct; PMID 25416956, 32296183]; Cdk18 [HuRI, IntAct; PMID 25416956, 32296183]; Cdkn1a [HuRI, IntAct; PMID 25416956, 32296183]; Chrng [HINT, HuRI, IntAct; PMID 25910212, 25416956, 29892012, 32296183]; Dmrt3 [HuRI, IntAct; PMID 25416956, 32296183]; Exosc5 [HINT, HuRI; PMID 34133714]; Fam110a [HuRI, IntAct; PMID 25416956, 32296183]; Fam90a1a [HuRI, IntAct; PMID 25416956, 32296183]; Fam90a1b [HuRI, IntAct; PMID 25416956, 32296183]; Fbxw5 [HuRI, IntAct; PMID 25416956, 32296183]; Gem [HuRI, IntAct; PMID 25416956, 32296183]; Gps2 [HuRI, IntAct; PMID 25416956, 32296183]; Gstp1 [HuRI, IntAct; PMID 25416956, 32296183]; Gstp2 [HuRI, IntAct; PMID 25416956, 32296183]; Hgs [HINT, HuRI, IntAct; PMID 26871637, 33961781, 25416956, 32296183]; Hoxa1 [HuRI, IntAct; PMID 25416956, 31515488, 32296183]
3. Binding partners, no direction known: Hspa12b [HuRI, IntAct; PMID 25416956, 32296183]; Icam4 [HuRI, IntAct; PMID 25416956, 32296183]; Inpp5k [HINT, HuRI, IntAct; PMID 33961781, 25416956, 32296183]; Klc4 [HINT, HuRI, IntAct; PMID 33961781, 25416956, 32296183]; Klhl38 [HuRI, IntAct; PMID 25416956, 32296183]; Krt1 [HINT, HuRI, IntAct; PMID 25910212, 32296183]; Krt2 [HINT, HuRI, IntAct; PMID 25910212, 25416956, 32296183]; Krt4 [HuRI, IntAct; PMID 25416956, 31515488, 32296183]; Krt5 [HuRI, IntAct; PMID 25416956, 32296183]; Krt6a [HINT, HuRI, IntAct; PMID 25910212, 25416956, 32296183]; Krt6b [HINT, HuRI, IntAct; PMID 25910212, 25416956, 32296183]; Krt71 [HuRI, IntAct; PMID 25416956, 32296183]; Krt75 [HuRI, IntAct; PMID 32296183]; Krt79 [HuRI, IntAct; PMID 25416956, 31515488, 32296183]; Krt8 [HuRI, IntAct; PMID 25416956, 32296183]; Krt81 [HINT, HuRI, IntAct; PMID 34133714, 25416956, 32296183]; Krt83 [HINT, HuRI, IntAct; PMID 34133714, 25416956, 32296183]; Krt85 [HuRI, IntAct; PMID 32296183]; Krt87 [HINT, HuRI, IntAct; PMID 34133714, 25416956, 32296183]; Leng1 [HINT, HuRI, IntAct; PMID 34133714, 25416956, 32296183]; Lmo4 [HuRI, IntAct; PMID 25416956, 32296183]; Mapkbp1 [HuRI, IntAct; PMID 25416956, 32296183]; Nup58 [HuRI, IntAct; PMID 32296183, 32814053]; P2rx7 [HuRI, IntAct; PMID 25416956, 32296183]; Pin1 [HuRI, IntAct; PMID 25416956, 32296183]; Pin1rt1 [HuRI, IntAct; PMID 25416956, 32296183]; Pkn1 [HuRI, IntAct; PMID 25416956, 32296183]; Pkn3 [HINT, HuRI, IntAct; PMID 33961781, 32296183]; Pkp2 [HINT, HuRI; PMID 34133714]; Ppp1r18 [HuRI, IntAct; PMID 25416956, 32296183]
4. Binding partners, no direction known: Prf1 [HuRI, IntAct; PMID 25416956, 32296183]; Prpf31 [HINT, HuRI; PMID 34133714]; Psmg2 [HuRI, IntAct; PMID 25416956, 32296183]; Ptpmt1 [HuRI, IntAct; PMID 25416956, 32296183]; Radil [HuRI, IntAct; PMID 25416956, 32296183]; Ramac [HuRI, IntAct; PMID 25416956, 32296183]; Ramacl [HuRI, IntAct; PMID 25416956, 32296183]; Ribc1 [HuRI, IntAct; PMID 25416956, 32296183]; Rsph14 [HuRI, IntAct; PMID 25416956, 32296183]; Scnm1 [HuRI, IntAct; PMID 25416956, 32296183]; Sema4c [HuRI, IntAct; PMID 25416956, 32296183]; Shc3 [HuRI, IntAct; PMID 25416956, 32296183]; Siglech [HuRI, IntAct; PMID 25416956, 32296183]; Smarce1 [HuRI, IntAct; PMID 25416956, 32296183]; Smcp [HuRI, IntAct; PMID 25416956, 32296183]; Smg9 [HuRI, IntAct; PMID 25416956, 32296183]; Spon2 [HuRI, IntAct; PMID 25416956, 32296183]; Thap7 [HuRI, IntAct; PMID 25416956, 32296183]; Tle5 [HINT, InnateDB; PMID 36949045, 25416956]; Tmem106c [HuRI, IntAct; PMID 25416956, 32296183]; Traf4 [HuRI, IntAct; PMID 25416956, 32296183]; Tsg101 [HuRI, IntAct; PMID 25416956, 32296183]; Txlna [HINT, HuRI, IntAct; PMID 33961781, 25416956, 32296183]; Uxt [HuRI, IntAct; PMID 25416956, 32296183]; Znf569 [HuRI, IntAct; PMID 25416956, 32296183]

Target: Krt34
Identifier: Q9D646
Protein name: Keratin, type I cuticular Ha4